MapMan bin: Vesicle trafficking > exocytic trafficking > Exocyst complex > component SEC5
Species: Coffea canephora
Database: MapMan bin assignment (PLAZA 5.0)
Identifier: 22.5.1.3
Parent bin: Vesicle trafficking > exocytic trafficking > Exocyst complex

Genes assigned to this bin (1):
- Cc10_g14750
